Solute transport > carrier-mediated transport > DMT superfamily > NST-TPT group > phosphometabolite transporter (TPT/PPT/GPT/XPT)
Manihot esculenta, MapMan bin assignment (MapMan store resource 540)

Identifier: 24.2.1.1.1
Parent bin: Solute transport > carrier-mediated transport > DMT superfamily > NST-TPT group

Genes assigned to this bin (11):
- LOC110620859 (xylulose 5-phosphate/phosphate translocator, chloroplastic)
- LOC110601121 (phosphoenolpyruvate/phosphate translocator 2, chloroplastic)
- LOC110605383 (glucose-6-phosphate/phosphate translocator 2, chloroplastic)
- LOC110604266 (triose phosphate/phosphate translocator, chloroplastic)
- LOC110600833 (glucose-6-phosphate/phosphate translocator 1, chloroplastic)
- LOC110605129 (triose phosphate/phosphate translocator TPT, chloroplastic)
- LOC110604224 (glucose-6-phosphate/phosphate translocator 2, chloroplastic)
- LOC110600091 (phosphoenolpyruvate/phosphate translocator 1, chloroplastic)
- LOC110614586 (triose phosphate/phosphate translocator, chloroplastic)
- LOC110611469 (glucose-6-phosphate/phosphate translocator 1, chloroplastic)
- LOC110617928 (phosphoenolpyruvate/phosphate translocator 1, chloroplastic)
